C5-Branched dibasic acid metabolism - Leptospira interrogans serovar Copenhageni
KEGG pathway lic00660
Organism: Leptospira interrogans serovar Copenhageni (Prokaryotes > Bacteria > Spirochaetota > Leptospira)
Projected from a reference pathway through KEGG orthologs, so not all of it need apply to this organism.
Class: Metabolism > Carbohydrate metabolism

## Isoleucine biosynthesis, pyruvate => 2-oxobutanoate (module M00535, complete in this genome)
1. Pyruvate => (R)-2-Methylmalate. Acetyl-CoA + Pyruvate + H2O <=> (R)-2-Methylmalate + CoA (R07399, EC 2.3.3.21). Catalysed by (R)-citramalate synthase: leuA2 (LIC_11597).
2. (R)-2-Methylmalate <=> 2-Methylmaleate. (R)-2-Methylmalate <=> 2-Methylmaleate + H2O (R03896, EC 4.2.1.35). Catalysed by 3-isopropylmalate/(R)-2-methylmalate dehydratase large subunit: leuC (LIC_11822); 3-isopropylmalate/(R)-2-methylmalate dehydratase small subunit: leuD (LIC_11821).
3. 2-Methylmaleate <=> D-erythro-3-Methylmalate. 2-Methylmaleate + H2O <=> D-erythro-3-Methylmalate (R03898, EC 4.2.1.35). Catalysed by 3-isopropylmalate/(R)-2-methylmalate dehydratase large subunit: leuC; 3-isopropylmalate/(R)-2-methylmalate dehydratase small subunit: leuD.
4. D-erythro-3-Methylmalate <=> 2-Oxobutanoate. 2-Oxobutanoate + CO2 + NADH + H+ <=> D-erythro-3-Methylmalate + NAD+ (R00994, EC 1.1.1.85). Catalysed by 3-isopropylmalate dehydrogenase: leuB (LIC_11768).

## Further reactions
* Pyruvate => (S)-2-Acetolactate. (S)-2-Acetolactate + CO2 <=> 2 Pyruvate (R00226, EC 2.2.1.6). Catalysed by acetolactate synthase I/II/III large subunit: LIC_11409, ilvB (LIC_12764); acetolactate synthase I/III small subunit: ilvH (LIC_11410).
* L-erythro-3-Methylmalyl-CoA <=> 2-Methylfumaryl-CoA. L-erythro-3-Methylmalyl-CoA <=> 2-Methylfumaryl-CoA + H2O (R05076, EC 4.2.1.148). Catalysed by 2-methylfumaryl-CoA hydratase: maoC (LIC_11359).
* Itaconate <=> Itaconyl-CoA. ATP + Itaconate + CoA <=> ADP + Orthophosphate + Itaconyl-CoA (R02404, EC 6.2.1.5). Catalysed by succinyl-CoA synthetase alpha subunit: sucD (LIC_12574); succinyl-CoA synthetase beta subunit: sucC (LIC_12573).

## Compounds on the reference map, across all species
Pyruvate; Acetyl-CoA; L-Glutamate; 2-Oxoglutarate; Acetate; Glyoxylate; Propanoyl-CoA; 2-Oxobutanoate; cis-Aconitate; Itaconate; Itaconyl-CoA; 4-Methylene-L-glutamate; (R)-Acetoin; (3S)-Citramalyl-CoA; 4-Methylene-L-glutamine; Mesaconate; 2-Methylmaleate; trans-Aconitate; (R)-2-Methylmalate; (S)-2-Methylmalate; 2-Hydroxyglutarate; Propanoyl phosphate; L-threo-3-Methylaspartate; (S)-2-Acetolactate; L-erythro-3-Methylmalyl-CoA; 2-Methylfumaryl-CoA; L-threo-3-Methylmalate; Methyloxaloacetate; D-threo-3-Methylmalate; D-erythro-3-Methylmalate; Parapyruvate; 4-Hydroxy-4-methylglutamate; 4-Methylene-2-oxoglutarate; 4-Methyl-L-glutamate; 2-Hydroxyparaconate

## Modules complete in this genome
* Isoleucine biosynthesis, pyruvate => 2-oxobutanoate (M00535)

## Related pathways
* Glycolysis / Gluconeogenesis; Citrate cycle (TCA cycle); Alanine, aspartate and glutamate metabolism; Valine, leucine and isoleucine biosynthesis; Pyruvate metabolism; Propanoate metabolism; Nicotinate and nicotinamide metabolism
